One subsystem of Gut microbiome atlas model msp_0156, a genome-scale metabolic model of unclassified Parabacteroides (metagenomic species pangenome msp_0156): 6 reactions.
The model file names no subsystems; reactions are grouped by the subsystem or pathway that their identifiers have in BiGG, VMH, KEGG or MetaCyc, so a group may be only a fragment of its pathway.

1. 1-Alkyl-2-acetyl-sn-glycero-3-phosphocholine acetohydrolase, EC 3.1.1.47
   H2O + 2-Acetyl-1-alkyl-sn-glycero-3-phosphocholine => Acetate + H+ + 1-Alkyl-sn-glycero-3-phosphocholine  (cytosol)

2. rxn06663, EC 1.1.1.101
   NADPH + H+ + O-Alkylglycerone phosphate => NADP + 1-Alkyl-sn-glycero-3-phosphate  (cytosol)

3. Acetyl-CoA:1-alkyl-sn-glycero-3-phosphate 2-O-acetyltransferase, EC 2.3.1.51
   Acyl-CoA + 1-Alkyl-sn-glycero-3-phosphate => CoA + 2-Acyl-1-alkyl-sn-glycero-3-phosphate  (cytosol)

4. Plasmenylethanolamine 2-acylhydrolase, EC 3.1.1.4
   H2O + Plasmenylethanolamine => Carboxylic acid + H+ + 1-Alkenylglycerophosphoethanolamine  (cytosol)

5. Plasmenylethanolamine ethanolamine phosphohydrolase, EC 3.1.4.3
   H2O + H+ + Plasmenylethanolamine => Phosphoethanolamine + 1-Alkenyl-2-acylglycerol  (cytosol)

6. Plasmanylcholine 2-acylhydrolase, EC 3.1.1.4
   H2O + 1-Radyl-2-acyl-sn-glycero-3-phosphocholine => Carboxylic acid + H+ + 1-Alkyl-sn-glycero-3-phosphocholine  (cytosol)

Subsystem: Ether lipid metabolism